Pseudomonas guariconensis NY14324
=================================

Carbohydrate-active enzymes of this genome, by CAZy family (locus or protein name [GenBank protein]).
Taxonomy ID: 1288410
Lineage: cellular organisms; Bacteria; Pseudomonadati; Pseudomonadota; Gammaproteobacteria; Pseudomonadales; Pseudomonadaceae; Pseudomonas
Glycoside Hydrolases (GH) in 31 proteins; GlycosylTransferases (GT) in 46 proteins; Polysaccharide Lyases (PL) in 2 proteins; Carbohydrate Esterases (CE) in 2 proteins; Carbohydrate-Binding Modules (CBM) in 7 proteins

GH3 (2): AB1N67_16980 (NagZ) [XDC08671.1]; AB1N67_19705 (BglX) [XDC05365.1]
GH5 (1): AB1N67_18680 [XDC08682.1]
GH8 (1): AB1N67_00875 (BcsZ) [XDC06441.1]
GH13 (3): AB1N67_15615 [XDC04623.1]; AB1N67_15650 [XDC04630.1]; AB1N67_15645 (TreS) [XDC04629.1]
GH15 (3): AB1N67_15575 [XDC04615.1]; AB1N67_15575 [XDC04615.1]; AB1N67_15575 [XDC04615.1]
GH17 (1): AB1N67_18450 [XDC05137.1]
GH17+GT2 (3): AB1N67_05470 [XDC07307.1]; AB1N67_05470 [XDC07307.1]; AB1N67_05470 [XDC07307.1]
GH19 (2): AB1N67_16430 [XDC04775.1]; AB1N67_05810 [XDC07372.1]
GH23 (8): AB1N67_17050 [XDC04888.1]; AB1N67_05090 (MltF) [XDC08590.1]; AB1N67_12850 [XDC04100.1]; AB1N67_12850 [XDC04100.1]; AB1N67_15920 [XDC04681.1]; AB1N67_15920 [XDC04681.1]; AB1N67_15920 [XDC04681.1]; AB1N67_12850 [XDC04100.1]
GH23+CBM50+CBM50 (1): AB1N67_08440 [XDC07864.1]
GH50 (1): AB1N67_19150 [XDC05260.1]
GH73 (1): AB1N67_07120 (FlgJ) [XDC07614.1]
GH77 (1): AB1N67_15610 (MalQ) [XDC04622.1]
GH102 (1): AB1N67_02245 [XDC06699.1]
GH103 (2): AB1N67_21665 [XDC05726.1]; AB1N67_21700 (MltB) [XDC05733.1]
GH104 (1): AB1N67_14810 [XDC04468.1]
GH148 (1): AB1N67_03705 [XDC06972.1]
GH186 (1): AB1N67_01980 [XDC06649.1]
GHnc (2): AB1N67_17680 (MltG) [XDC04995.1]; AB1N67_21695 [XDC05732.1]
GT2 (16): AB1N67_07140 [XDC07618.1]; AB1N67_01985 (MdoH) [XDC06650.1]; AB1N67_20510 [XDC05514.1]; AB1N67_00865 (BcsA) [XDC06439.1]; AB1N67_03735 [XDC06978.1]; AB1N67_20630 [XDC05538.1]; AB1N67_00125 [XDC06302.1]; AB1N67_01745 [XDC06604.1]; AB1N67_02555 [XDC06758.1]; AB1N67_03745 [XDC06980.1]; AB1N67_03745 [XDC06980.1]; AB1N67_12265 [XDC03986.1]; AB1N67_12265 [XDC03986.1]; AB1N67_03745 [XDC06980.1]; AB1N67_12265 [XDC03986.1]; AB1N67_03760 [XDC06983.1]
GT2+GT2 (1): AB1N67_07135 [XDC07617.1]
GT2+GT2+GTnc (1): AB1N67_07170 [XDC07624.1]
GT4 (9): AB1N67_04080 [XDC07043.1]; AB1N67_02385 [XDC06724.1]; AB1N67_19890 [XDC05400.1]; AB1N67_22820 [XDC05940.1]; AB1N67_17085 [XDC04895.1]; AB1N67_03755 [XDC06982.1]; AB1N67_03755 [XDC06982.1]; AB1N67_03755 [XDC06982.1]; AB1N67_18185 [XDC05086.1]
GT5 (1): AB1N67_15600 (GlgA) [XDC04620.1]
GT9 (2): AB1N67_22830 (WaaF) [XDC05942.1]; AB1N67_22825 (WaaC) [XDC05941.1]
GT19 (1): AB1N67_05590 (LpxB) [XDC07331.1]
GT25 (1): AB1N67_06100 [XDC07423.1]
GT26 (1): AB1N67_03765 [XDC08582.1]
GT28 (1): AB1N67_20230 (MurG) [XDC05466.1]
GT30 (1): AB1N67_02445 (WaaA) [XDC06736.1]
GT35 (1): AB1N67_01905 [XDC06635.1]
GT51 (8): AB1N67_03020 (PbpC) [XDC06846.1]; AB1N67_01630 [XDC06584.1]; AB1N67_21140 (MrcB) [XDC05627.1]; AB1N67_01510 (MtgA) [XDC06560.1]; AB1N67_01510 (MtgA) [XDC06560.1]; AB1N67_21140 (MrcB) [XDC05627.1]; AB1N67_01510 (MtgA) [XDC06560.1]; AB1N67_21140 (MrcB) [XDC05627.1]
GT73 (3): AB1N67_22610 [XDC05900.1]; AB1N67_22610 [XDC05900.1]; AB1N67_22610 [XDC05900.1]
GT104 (1): AB1N67_17945 (EarP) [XDC05040.1]
GT119 (4): AB1N67_20235 (FtsW) [XDC08697.1]; AB1N67_21705 (RodA) [XDC08708.1]; AB1N67_21705 (RodA) [XDC08708.1]; AB1N67_21705 (RodA) [XDC08708.1]
GT121 (1): AB1N67_02560 [XDC06759.1]
GTnc (5): AB1N67_02400 [XDC06727.1]; AB1N67_18215 [XDC05092.1]; AB1N67_18195 [XDC05088.1]; AB1N67_07385 [XDC07666.1]; AB1N67_13200 [XDC04165.1]
PL5 (1): AB1N67_20540 [XDC05520.1]
PL7 (3): AB1N67_14770 [XDC04460.1]; AB1N67_14770 [XDC04460.1]; AB1N67_14770 [XDC04460.1]
CE4 (1): AB1N67_07585 (PuuE) [XDC07706.1]
CE11 (1): AB1N67_20200 (LpxC) [XDC05460.1]
CBM48+GH13 (5): AB1N67_15605 (TreZ) [XDC04621.1]; AB1N67_15640 (GlgB) [XDC04628.1]; AB1N67_15640 (GlgB) [XDC04628.1]; AB1N67_15640 (GlgB) [XDC04628.1]; AB1N67_15625 (GlgX) [XDC04625.1]
CBM50 (5): AB1N67_02590 [XDC06765.1]; AB1N67_23285 (LysM) [XDC06027.1]; AB1N67_05675 [XDC07347.1]; AB1N67_05675 [XDC07347.1]; AB1N67_05675 [XDC07347.1]